Carbon fixation pathways in prokaryotes - Halomicrobium sp. LC1Hm
KEGG pathway hall00720
Organism: Halomicrobium sp. LC1Hm (Prokaryotes > Archaea > Methanobacteriota > Halomicrobium)
Projected from a reference pathway through KEGG orthologs, so not all of it need apply to this organism.
Class: Metabolism > Energy metabolism

## Reductive citrate cycle (Arnon-Buchanan cycle) (module M00173, partly present)
(1) Acetyl-CoA => Pyruvate. 2 Reduced ferredoxin + Acetyl-CoA + CO2 + 2 H+ <=> 2 Oxidized ferredoxin + Pyruvate + CoA (R01196, EC 1.2.7.1, 1.2.7.11). Catalysed by pyruvate ferredoxin oxidoreductase alpha subunit: porA (LC1Hm_1668); pyruvate ferredoxin oxidoreductase beta subunit: porB (LC1Hm_1667); 2-oxoglutarate/2-oxoacid ferredoxin oxidoreductase subunit alpha: porA2 (LC1Hm_2326); 2-oxoglutarate/2-oxoacid ferredoxin oxidoreductase subunit beta: porB2 (LC1Hm_2325).
(2) Pyruvate => Phosphoenolpyruvate. ATP + Pyruvate + H2O <=> AMP + Phosphoenolpyruvate + Orthophosphate (R00199, EC 2.7.9.2). Catalysed by pyruvate, water dikinase: ppsA (LC1Hm_2416).
(3) Phosphoenolpyruvate => Oxaloacetate. Orthophosphate + Oxaloacetate <=> H2O + Phosphoenolpyruvate + CO2 (R00345, EC 4.1.1.31). Catalysed by phosphoenolpyruvate carboxylase: ppc (LC1Hm_1824).
(4) Oxaloacetate => (S)-Malate. (S)-Malate + NAD+ <=> Oxaloacetate + NADH + H+ (R00342, EC 1.1.1.37). Catalysed by malate dehydrogenase: mdh (LC1Hm_3311).
(5) (S)-Malate <=> Fumarate. (S)-Malate <=> Fumarate + H2O (R01082, EC 4.2.1.2). Catalysed by fumarate hydratase, class II: fumC (LC1Hm_2124).
(6) Fumarate <=> Succinate. Quinone + Succinate <=> Hydroquinone + Fumarate (R02164, EC 1.3.5.1). Catalysed by succinate dehydrogenase flavoprotein subunit: sdhA (LC1Hm_0968), sdhA2 (LC1Hm_1409); succinate dehydrogenase iron-sulfur subunit: sdhB (LC1Hm_1408); succinate dehydrogenase cytochrome b subunit: sdhC (LC1Hm_1406); succinate dehydrogenase membrane anchor subunit: sdhD (LC1Hm_1407).
(7) Succinate => Succinyl-CoA. ATP + Succinate + CoA <=> ADP + Orthophosphate + Succinyl-CoA (R00405, EC 6.2.1.5). Catalysed by succinyl-CoA synthetase alpha subunit: sucD (LC1Hm_2060); succinyl-CoA synthetase beta subunit: sucC (LC1Hm_2061).
(8) Succinyl-CoA => 2-Oxoglutarate. 2 Reduced ferredoxin + Succinyl-CoA + CO2 + 2 H+ <=> 2 Oxidized ferredoxin + 2-Oxoglutarate + CoA (R01197, EC 1.2.7.11, 1.2.7.3). Catalysed by 2-oxoglutarate/2-oxoacid ferredoxin oxidoreductase subunit alpha: porA2; 2-oxoglutarate/2-oxoacid ferredoxin oxidoreductase subunit beta: porB2.
(9) 2-Oxoglutarate => Isocitrate. Isocitrate + NADP+ <=> 2-Oxoglutarate + CO2 + NADPH + H+ (R00267, EC 1.1.1.42). Catalysed by isocitrate dehydrogenase: icd (LC1Hm_0808).
(10) Isocitrate => cis-Aconitate. Isocitrate <=> cis-Aconitate + H2O (R01900, EC 4.2.1.3). Catalysed by aconitate hydratase: acnA (LC1Hm_3126).
(11) cis-Aconitate => Citrate. Citrate <=> cis-Aconitate + H2O (R01325, EC 4.2.1.3). Catalysed by aconitate hydratase: acnA.
(12) Citrate => (3S)-Citryl-CoA. Reaction R01322. No gene is listed for this step.
(13) (3S)-Citryl-CoA => Oxaloacetate + Acetyl-CoA. Reaction R00354. No gene is listed for this step.

## Dicarboxylate-hydroxybutyrate cycle (module M00374, partly present)
(1) Acetyl-CoA => Pyruvate. Reaction R01196 (porA, porB, porA2, porB2), as in step 1 of module M00173.
(2) Pyruvate => Phosphoenolpyruvate. Reaction R00199 (ppsA), as in step 2 of module M00173.
(3) Phosphoenolpyruvate => Oxaloacetate. Reaction R00345 (ppc), as in step 3 of module M00173.
(4) Oxaloacetate => (S)-Malate. Reaction R00342 (mdh), as in step 4 of module M00173.
(5) (S)-Malate <=> Fumarate. Reaction R01082 (fumC), as in step 5 of module M00173.
(6) Fumarate <=> Succinate. Reaction R02164 (sdhA, sdhA2, sdhB, sdhC, sdhD), as in step 6 of module M00173.
(7) Succinate => Succinyl-CoA. Reaction R00405 (sucD, sucC), as in step 7 of module M00173.
(8) Succinyl-CoA => Succinate semialdehyde. Reaction R09280. No gene is listed for this step.
(9) Succinate semialdehyde => 4-Hydroxybutanoic acid. Reaction R09281. No gene is listed for this step.
(10) 4-Hydroxybutanoic acid => 4-Hydroxybutyryl-CoA. Reaction R09279. No gene is listed for this step.
(11) 4-Hydroxybutyryl-CoA => Crotonoyl-CoA. Reaction R10782. No gene is listed for this step.
(12) Crotonoyl-CoA => (S)-3-Hydroxybutanoyl-CoA. (S)-3-Hydroxybutanoyl-CoA <=> Crotonoyl-CoA + H2O (R03026, EC 4.2.1.17). Catalysed by enoyl-CoA hydratase / 3-hydroxyacyl-CoA dehydrogenase: fadB (LC1Hm_1396).
(13) (S)-3-Hydroxybutanoyl-CoA => Acetoacetyl-CoA. (S)-3-Hydroxybutanoyl-CoA + NAD+ <=> Acetoacetyl-CoA + NADH + H+ (R01975, EC 1.1.1.35). Catalysed by enoyl-CoA hydratase / 3-hydroxyacyl-CoA dehydrogenase: fadB.
(14) Acetoacetyl-CoA => Acetyl-CoA. 2 Acetyl-CoA <=> CoA + Acetoacetyl-CoA (R00238, EC 2.3.1.9). Catalysed by acetyl-CoA C-acetyltransferase: atoB2 (LC1Hm_2155), atoB (LC1Hm_1534).

## Further reactions
* (S)-Methylmalonyl-CoA => (R)-Methylmalonyl-CoA. (R)-Methylmalonyl-CoA <=> (S)-Methylmalonyl-CoA (R02765, EC 5.1.99.1). Catalysed by methylmalonyl-CoA/ethylmalonyl-CoA epimerase: epi (LC1Hm_2236).
* (R)-Methylmalonyl-CoA <=> Succinyl-CoA (R00833, EC 5.4.99.2). Catalysed by methylmalonyl-CoA mutase, N-terminal domain: mcmA1-2 (LC1Hm_2238), mcmA1 (LC1Hm_1663); methylmalonyl-CoA mutase, C-terminal domain: mcmA2 (LC1Hm_2151).
* L-erythro-3-Methylmalyl-CoA => 2-Methylfumaryl-CoA. L-erythro-3-Methylmalyl-CoA <=> 2-Methylfumaryl-CoA + H2O (R05076, EC 4.2.1.148). Catalysed by 2-methylfumaryl-CoA hydratase: mch3 (LC1Hm_2320).
* 10-Formyltetrahydrofolate => 5,10-Methenyltetrahydrofolate. 5,10-Methenyltetrahydrofolate + H2O <=> 10-Formyltetrahydrofolate + H+ (R01655, EC 3.5.4.9). Catalysed by methylenetetrahydrofolate dehydrogenase (NADP+) / methenyltetrahydrofolate cyclohydrolase: folD (LC1Hm_1611).
* 5,10-Methenyltetrahydrofolate => 5,10-Methylenetetrahydrofolate. 5,10-Methylenetetrahydrofolate + NADP+ <=> 5,10-Methenyltetrahydrofolate + NADPH (R01220, EC 1.5.1.5). Catalysed by methylenetetrahydrofolate dehydrogenase (NADP+) / methenyltetrahydrofolate cyclohydrolase: folD.
* Acetate => Acetyl-CoA. ATP + Acetate + CoA <=> AMP + Diphosphate + Acetyl-CoA (R00235, EC 6.2.1.1). Catalysed by acetyl-CoA synthetase: acs (LC1Hm_1385), acs2 (LC1Hm_1661).
